Iron-sulfur cluster biosynthesis in Phytopseudomonas daroniae

Class: Cofactor biosynthesis. Proteins placed by automatic annotation (unreviewed entries).

Member: cysteine desulfurase (EC 2.8.1.7). Genes: iscS (DNK06_14630, A0A4Q9QLR5)
  (sulfur carrier)-H + L-cysteine = (sulfur carrier)-SH + L-alanine [RHEA:43892]
